Pathway: Tryptophan metabolism - Campylobacter insulaenigrae
KEGG pathway cis00380
Organism: Campylobacter insulaenigrae (Prokaryotes > Bacteria > Campylobacterota > Campylobacter)
Derived from the reference map by orthology, which does not show that the pathway is active here.
Class: Metabolism > Amino acid metabolism

Reactions
* 3-Hydroxyanthranilate => Cinnavalininate. 2 3-Hydroxyanthranilate + 4 Oxygen <=> Cinnavalininate + 2 Superoxide + 2 Hydrogen peroxide + 2 H+ (R02670, EC 1.11.1.6). Catalysed by catalase: katA (CINS_0270).
* 3-Indoleacetonitrile => Indole-3-acetate. 3-Indoleacetonitrile + 2 H2O <=> Indole-3-acetate + Ammonia (R03093, EC 3.5.5.1). Catalysed by nitrilase: CINS_1120.
